Pathway: Folate transport and metabolism - Blautia sp. SC05B48
KEGG pathway blab04981
Organism: Blautia sp. SC05B48 (Prokaryotes > Bacteria > Clostridia > Blautia)
Derived from the reference map by orthology, which does not show that the pathway is active here.
Class: Organismal Systems > Digestive system

Genes
* EYS05_14920: 5-formyltetrahydrofolate cyclo-ligase [K01934; EC 6.3.3.2]
* EYS05_12045: dihydrofolate reductase [K00287; EC 1.5.1.3]
* thyA (EYS05_12040): thymidylate synthase [K00560; EC 2.1.1.45]
* EYS05_01035: homocysteine S-methyltransferase family protein [K00548; EC 2.1.1.13]
